PHAs Metabolism in Nitrosococcus halophilus Nc 4
Subsystem of EMBL GEMs Nitrosococcus halophilus Nc 4, a genome-scale metabolic model of Nitrosococcus halophilus Nc 4. It holds 10 reactions and 1 gene.
The model file names no subsystems; reactions are grouped by the subsystem or pathway that their identifiers have in BiGG, VMH, KEGG or MetaCyc, so a group may be only a fragment of its pathway.

1. 3 Hydroxyacyl ACPCoA Transacylase
   (R)-3-Hydroxydecanoyl-[acyl-carrier protein] + CoA <=> Acyl carrier protein + (R)-Hydroxydecanoyl-CoA  (cytosol)

2. 3 Hydroxyacyl ACPCoA Transacylase
   (R)-3-Hydroxydodecanoyl-[acyl-carrier protein] + CoA <=> Acyl carrier protein + (R)-3-Hydroxydodecanoyl-CoA  (cytosol)

3. 3 Hydroxyacyl ACPCoA Transacylase
   (R)-3-Hydroxytetradecanoyl-[acyl-carrier protein] + CoA <=> Acyl carrier protein + (R)-3-hydroxytetradecanoyl-coa  (cytosol)

4. 3 Hydroxyacyl ACPCoA Transacylase
   (R)-3-Hydroxyhexanoyl-[acyl-carrier protein] + CoA <=> Acyl carrier protein + (R)-Hydroxyhexanoyl-CoA  (cytosol)

5. 3 Hydroxyacyl ACPCoA Transacylase
   (R)-3-Hydroxyoctanoyl-[acyl-carrier protein] + CoA <=> Acyl carrier protein + (R)-Hydroxyoctanoyl-CoA  (cytosol)

6. 3R  3 Hydroxyacyl CoANADP oxidoreductase, EC 1.1.1.36
   3-Oxooctanoyl-CoA + H+ + NADPH <=> NADP+ + (R)-Hydroxyoctanoyl-CoA  (cytosol)
   Genes: WP_013034019.1

7. 3R  3 Hydroxyacyl CoANADP oxidoreductase, EC 1.1.1.36
   3-Oxohexanoyl-CoA + H+ + NADPH <=> NADP+ + (R)-Hydroxyhexanoyl-CoA  (cytosol)
   Genes: WP_013034019.1

8. 3R  3 Hydroxyacyl CoANADP oxidoreductase, EC 1.1.1.36
   3-Oxotetradecanoyl-CoA + H+ + NADPH <=> NADP+ + (R)-3-hydroxytetradecanoyl-coa  (cytosol)
   Genes: WP_013034019.1

9. R  Hydroxyacyl CoANADP oxidoreductase
   3-Oxododecanoyl-CoA + H+ + NADPH <=> NADP+ + (R)-3-Hydroxydodecanoyl-CoA  (cytosol)
   Genes: WP_013034019.1

10. 3R  3 Hydroxyacyl CoANADP oxidoreductase, EC 1.1.1.36
   3-Oxodecanoyl-CoA + H+ + NADPH <=> NADP+ + (R)-Hydroxydecanoyl-CoA  (cytosol)
   Genes: WP_013034019.1